Coenzymes and prosthetic groups in Chitinophaga pinensis DSM 2588
Subsystem of EMBL GEMs Chitinophaga pinensis DSM 2588, a genome-scale metabolic model of Chitinophaga pinensis DSM 2588. It holds 4 reactions and 3 genes.
The model file names no subsystems; reactions are grouped by the subsystem or pathway that their identifiers have in BiGG, VMH, KEGG or MetaCyc, so a group may be only a fragment of its pathway.

1. 4 amino 5 hydroxymethyl 2 methylpyrimidine synthetase (AHMMPS_1)
   5-amino-1-(5-phospho-D-ribosyl)imidazole + H2O -> 4-Amino-5-hydroxymethyl-2-methylpyrimidine + Glycolaldehyde + 0.5 O2 + Phosphate  (cytosol)
   Genes: WP_012788295.1

2. Uroporphyrinogen methyltransferase (UPP3MT_2), EC 2.1.1.107
   2 S-Adenosyl-L-methionine + Uroporphyrinogen III -> 2 S-Adenosyl-L-homocysteine + 2 H+ + Dihydrosirohydrochlorin  (cytosol)
   Genes: WP_012794183.1

3. Sirohydrochlorin dehydrogenase  NAD (SHCHD2_1), EC 1.3.1.76
   NAD+ + Dihydrosirohydrochlorin -> H+ + NADH + Sirohydrochlorin  (cytosol)

4. Sirohydrochlorin ferrochetalase (SHCHF_2), EC 4.99.1.4
   Fe2+ + Sirohydrochlorin -> 2 H+ + Siroheme  (cytosol)
   Genes: WP_012792083.1

Genes: WP_012788295.1, WP_012792083.1, WP_012794183.1